Organism: Sterrhoptilus dennistouni. Proteins placed by automatic annotation (unreviewed entries).

Member: 3-hydroxyacyl-[acyl-carrier-protein] dehydratase (EC 4.2.1.59); 3-oxoacyl-[acyl-carrier-protein] reductase (EC 1.1.1.100); beta-ketoacyl-[acyl-carrier-protein] synthase I (EC 2.3.1.41); [acyl-carrier-protein] S-malonyltransferase (EC 2.3.1.39); enoyl-[acyl-carrier-protein] reductase (NADPH, Re-specific) (EC 1.3.1.39); enoyl-[acyl-carrier-protein] reductase (EC 1.3.1.104); [acyl-carrier-protein] S-acetyltransferase (EC 2.3.1.38); oleoyl-[acyl-carrier-protein] hydrolase (EC 3.1.2.14). Genes: Fasn (STEDEN_R04670, A0A7K9RB94)
  a (3R)-hydroxyacyl-[ACP] = a (2E)-enoyl-[ACP] + H2O [RHEA:13097]
  (3R)-hydroxydecanoyl-[ACP] = (2E)-decenoyl-[ACP] + H2O [RHEA:41860]
  a (3R)-hydroxyacyl-[ACP] + NADP(+) = a 3-oxoacyl-[ACP] + NADPH + H(+) [RHEA:17397]
  a fatty acyl-[ACP] + malonyl-[ACP] + H(+) = a 3-oxoacyl-[ACP] + holo-[ACP] + CO2 [RHEA:22836]
  holo-[ACP] + malonyl-CoA = malonyl-[ACP] + CoA [RHEA:41792]
  octanoyl-[ACP] + malonyl-[ACP] + H(+) = 3-oxodecanoyl-[ACP] + holo-[ACP] + CO2 [RHEA:41852]
  dodecanoyl-[ACP] + malonyl-[ACP] + H(+) = 3-oxotetradecanoyl-[ACP] + holo-[ACP] + CO2 [RHEA:41884]
  tetradecanoyl-[ACP] + malonyl-[ACP] + H(+) = 3-oxohexadecanoyl-[ACP] + holo-[ACP] + CO2 [RHEA:41900]
  decanoyl-[ACP] + malonyl-[ACP] + H(+) = 3-oxododecanoyl-[ACP] + holo-[ACP] + CO2 [RHEA:41868]
  hexanoyl-[ACP] + malonyl-[ACP] + H(+) = 3-oxooctanoyl-[ACP] + holo-[ACP] + CO2 [RHEA:41836]
  butanoyl-[ACP] + malonyl-[ACP] + H(+) = 3-oxohexanoyl-[ACP] + holo-[ACP] + CO2 [RHEA:41820]
  a 2,3-saturated acyl-[ACP] + NADP(+) = a (2E)-enoyl-[ACP] + NADPH + H(+) [RHEA:22564]
  (3R)-hydroxyhexadecanoyl-[ACP] = (2E)-hexadecenoyl-[ACP] + H2O [RHEA:41908]
  (2E)-butenoyl-[ACP] + NADPH + H(+) = butanoyl-[ACP] + NADP(+) [RHEA:41812]
  3-oxobutanoyl-[ACP] + NADPH + H(+) = (3R)-hydroxybutanoyl-[ACP] + NADP(+) [RHEA:41804]
  (3R)-hydroxytetradecanoyl-[ACP] = (2E)-tetradecenoyl-[ACP] + H2O [RHEA:41892]
  3-oxohexadecanoyl-[ACP] + NADPH + H(+) = (3R)-hydroxyhexadecanoyl-[ACP] + NADP(+) [RHEA:41904]
  (3R)-hydroxydodecanoyl-[ACP] = (2E)-dodecenoyl-[ACP] + H2O [RHEA:41876]
  3-oxooctanoyl-[ACP] + NADPH + H(+) = (3R)-hydroxyoctanoyl-[ACP] + NADP(+) [RHEA:41840]
  (3R)-hydroxyhexanoyl-[ACP] = (2E)-hexenoyl-[ACP] + H2O [RHEA:41828]
  3-oxodecanoyl-[ACP] + NADPH + H(+) = (3R)-hydroxydecanoyl-[ACP] + NADP(+) [RHEA:41856]
  (3R)-hydroxyoctanoyl-[ACP] = (2E)-octenoyl-[ACP] + H2O [RHEA:41844]
  (3R)-hydroxybutanoyl-[ACP] = (2E)-butenoyl-[ACP] + H2O [RHEA:41808]
  3-oxohexanoyl-[ACP] + NADPH + H(+) = (3R)-hydroxyhexanoyl-[ACP] + NADP(+) [RHEA:41824]
  hexadecanoyl-[ACP] + malonyl-[ACP] + H(+) = 3-oxooctadecanoyl-[ACP] + holo-[ACP] + CO2 [RHEA:41916]
  (2E)-octenoyl-[ACP] + NADPH + H(+) = octanoyl-[ACP] + NADP(+) [RHEA:41848]
  (3R)-hydroxyoctadecanoyl-[ACP] = (2E)-octadecenoyl-[ACP] + H2O [RHEA:41924]
  holo-[ACP] + acetyl-CoA = acetyl-[ACP] + CoA [RHEA:41788]
  3-oxooctadecanoyl-[ACP] + NADPH + H(+) = (3R)-hydroxyoctadecanoyl-[ACP] + NADP(+) [RHEA:41920]
  (2E)-tetradecenoyl-[ACP] + NADPH + H(+) = tetradecanoyl-[ACP] + NADP(+) [RHEA:41896]
  3-oxododecanoyl-[ACP] + NADPH + H(+) = (3R)-hydroxydodecanoyl-[ACP] + NADP(+) [RHEA:41872]
  (2E)-hexenoyl-[ACP] + NADPH + H(+) = hexanoyl-[ACP] + NADP(+) [RHEA:41832]
  (2E)-hexadecenoyl-[ACP] + NADPH + H(+) = hexadecanoyl-[ACP] + NADP(+) [RHEA:41912]
  (2E)-octadecenoyl-[ACP] + NADPH + H(+) = octadecanoyl-[ACP] + NADP(+) [RHEA:41928]
  acetyl-[ACP] + malonyl-[ACP] + H(+) = 3-oxobutanoyl-[ACP] + holo-[ACP] + CO2 [RHEA:41800]
  3-oxotetradecanoyl-[ACP] + NADPH + H(+) = (3R)-hydroxytetradecanoyl-[ACP] + NADP(+) [RHEA:41888]
  hexadecanoyl-[ACP] + H2O = hexadecanoate + holo-[ACP] + H(+) [RHEA:41932]
  (2E)-decenoyl-[ACP] + NADPH + H(+) = decanoyl-[ACP] + NADP(+) [RHEA:41864]
  (2E)-dodecenoyl-[ACP] + NADPH + H(+) = dodecanoyl-[ACP] + NADP(+) [RHEA:41880]
  tetradecanoyl-[ACP] + H2O = tetradecanoate + holo-[ACP] + H(+) [RHEA:30123]
Member: [acyl-carrier-protein] S-malonyltransferase (EC 2.3.1.39). Genes: Mcat (STEDEN_R03794, A0A7K9RWC7), Rads1 (STEDEN_R11515, A0A7K9SER8)
  holo-[ACP] + malonyl-CoA = malonyl-[ACP] + CoA [RHEA:41792]
Member: very-long-chain (3R)-3-hydroxyacyl-CoA dehydratase (EC 4.2.1.134). Genes: Hacd4 (STEDEN_R05537, A0A7K9RHU8), Hacd1 (STEDEN_R05342, A0A7K9RQH7), Hacd3 (STEDEN_R07574, A0A7K9S6B1), Hacd2 (STEDEN_R04505, A0A7K9S800)
  a very-long-chain (3R)-3-hydroxyacyl-CoA = a very-long-chain (2E)-enoyl-CoA + H2O [RHEA:45812]
  (3R)-hydroxyhexadecanoyl-CoA = (2E)-hexadecenoyl-CoA + H2O [RHEA:39159]

Pathway: fatty acid biosynthesis (lipid metabolism) in Sterrhoptilus dennistouni.
